Pyruvate metabolism in Desulfonispora thiosulfatigenes DSM 11270
Subsystem of EMBL GEMs Desulfonispora thiosulfatigenes DSM 11270, a genome-scale metabolic model of Desulfonispora thiosulfatigenes DSM 11270. It holds 6 reactions and 6 genes.
The model file names no subsystems; reactions are grouped by the subsystem or pathway that their identifiers have in BiGG, VMH, KEGG or MetaCyc, so a group may be only a fragment of its pathway.

- Acetate + ATP <=> Acetyl phosphate + ADP in the cytosol. Acetate kinase (EC 2.7.2.15), encoded by WP_084052687.1.
- Acetyl-CoA + Phosphate <=> Acetyl phosphate + Coenzyme A in the cytosol. Phosphotransacetylase (EC 2.3.1.8), encoded by WP_084053863.1.
- H+ + Oxaloacetate => CO2 + Pyruvate in the cytosol. Oxaloacetate decarboxylase (EC 4.1.1.3), encoded by WP_084052388.1.
- Coenzyme A + Pyruvate => Acetyl-CoA + Formate in the cytosol. Pyruvate formate lyase (EC 2.3.1.54), encoded by WP_084052395.1 or (WP_084052394.1 and WP_084052395.1).
- Acetaldehyde + H+ + Nicotinamide adenine dinucleotide - reduced => Ethanol + Nicotinamide adenine dinucleotide in the cytosol. Alcohol dehydrogenase  reverse rxn  acetaldehyde   ethanol (EC 1.1.1.71), encoded by WP_084053621.1.
- Ethanol + Nicotinamide adenine dinucleotide <=> Acetaldehyde + H+ + Nicotinamide adenine dinucleotide - reduced in the cytosol. Alcohol dehydrogenase (ethanol) (EC 1.1.1.71), encoded by WP_084053621.1.